Organism: Pseudoclostridium thermosuccinogenes DSM 5807, genome GCF_002896855.1 (Clostridia); 1 of 17 orthologous groups of one pathway present.

- Ycf3, Photosystem I assembly protein Ycf3, contains TPR repeats (COG5713): CDO33_RS00670 (WP_242974831.1, 1148 aa)
Not found in this genome: PsaA (COG5701), PsaB (COG5702), PsaC (COG5703), PsaD (COG5704), PsaE (COG5705), PsaF (COG5706), PsaI (COG5707), PsaJ (COG5708), PsaK (COG5709), PsaL (COG5710), PsaM (COG5711), Ycf4 (COG5712), Ycf37 (COG5714), Ycf33 (COG5715), LHCA5 (COG5743), PsaX (COG5745)

Pathway or system: Photosystem I.
